Fatty acid beta-oxidation in Nelumbo nucifera

Class: Lipid metabolism. Proteins placed by automatic annotation (unreviewed entries).

Member: enoyl-CoA hydratase (EC 4.2.1.17); 3-hydroxybutyryl-CoA epimerase (EC 5.1.2.3); Delta(3)-Delta(2)-enoyl-CoA isomerase (EC 5.3.3.8). Genes: LOC104595160 (A0A1U7ZY20), LOC104598910 (A0A1U8ABM6), HUJ06_008757 (A0A822Z540)
  a (3S)-3-hydroxyacyl-CoA = a (2E)-enoyl-CoA + H2O [RHEA:16105]
  a 4-saturated-(3S)-3-hydroxyacyl-CoA = a (3E)-enoyl-CoA + H2O [RHEA:20724]
  (3S)-3-hydroxybutanoyl-CoA = (3R)-3-hydroxybutanoyl-CoA [RHEA:21760]
  a (3E)-enoyl-CoA = a 4-saturated (2E)-enoyl-CoA [RHEA:45228]
  a (3Z)-enoyl-CoA = a 4-saturated (2E)-enoyl-CoA [RHEA:45900]
Other members. Genes: LOC104593912 (A0A1U8Q3Q9), HUJ06_006066 (A0A822YXF0), HUJ06_013146 (A0A822YXM8)
